Lipoate biosynthesis in Coxiella burnetii Dugway 5J108-111

Genome GCF_000017105.1 (Gammaproteobacteria); 2 of 3 orthologous groups present.

- LipA, Lipoate synthase (COG0320; EC 2.8.1.8): CBUD_RS06780 (WP_005770840.1, 315 aa)
  [[Fe-S] cluster scaffold protein carrying a second [4Fe-4S](2+) cluster] + N(6)-octanoyl-L-lysyl-[protein] + 2 oxidized [2Fe-2S]-[ferredoxin] + 2 S-adenosyl-L-methionine + 4 H(+) = [[Fe-S] cluster scaffold protein] + N(6)-[(R)-dihydrolipoyl]-L-lysyl-[protein] + 4 Fe(3+) + 2 hydrogen sulfide + 2 5'-deoxyadenosine + 2 L-methionine + 2 reduced [2Fe-2S]-[ferredoxin]
- LipB, Lipoate-protein ligase B (COG0321; EC 2.3.1.181): CBUD_RS06775 (WP_011997046.1, 242 aa)
  octanoyl-[ACP] + L-lysyl-[protein] = N(6)-octanoyl-L-lysyl-[protein] + holo-[ACP] + H(+)
Not found in this genome: LplA (COG0095)
